L-glutamate biosynthesis via GLT pathway in Ascodesmis nigricans

Class: Amino-acid biosynthesis. Proteins placed by automatic annotation (unreviewed entries).

Sub-pathway: L-glutamate from 2-oxoglutarate and L-glutamine (NAD(+) route)
Step 1 of 1: glutamate synthase (NADH) (EC 1.4.1.14). Genes: EX30DRAFT_323290 (A0A4S2ML87)
  2 L-glutamate + NAD(+) = L-glutamine + 2-oxoglutarate + NADH + H(+) [RHEA:13753]
